Target: Nek8
Organism: Mus musculus (translated from human by orthology)
Identifier: Q91ZR4
Protein name: Serine/threonine-protein kinase Nek8

Regulation collected from pathway and interaction resources:
- Phosphorylation at Thr162 by Nek8 [HPRD, PhosphoSite, SIGNOR; PMID 11864968]